GDF1
Organism: Equus caballus

Receptors in cell-cell communication lists:
1. ACVR1B: listed by ConnectomeDB2025; inferred from the human pair; PMID 17936261
2. ACVR2A: listed by ConnectomeDB2025; inferred from the human pair; PMID 17936261
3. ACVR2B: listed by ConnectomeDB2025; inferred from the human pair; PMID 17936261